UDP-alpha-D-xylose biosynthesis in Lichenicola cladoniae

Class: Nucleotide-sugar biosynthesis. Proteins placed by automatic annotation (unreviewed entries).

Other members. Genes: HN018_14910 (A0A6M8HRQ4)
